Arginine biosynthesis in Tessaracoccus flavescens SST-39T

Genome GCF_001998865.1 (Actinomycetota); 12 of 12 orthologous groups present.

- ArgA, N-acetylglutamate synthase (COG1246; EC 2.3.1.1): BW733_RS01390 (WP_077347222.1, 159 aa), BW733_RS01480 (WP_202970248.1, 152 aa), BW733_RS12475 (WP_077350914.1, 312 aa), BW733_RS12775 (WP_077351014.1, 306 aa)
- ArgJ, Glutamate N-acetyltransferase (ornithine transacetylase) (COG1364; EC 2.3.1.1;EC 2.3.1.35): BW733_RS14735 (WP_077351659.1, 383 aa)
- ArgB, N-acetylglutamate kinase (COG0548; EC 2.7.2.8): BW733_RS14740 (WP_077351661.1, 301 aa)
- ArgC, N-acetyl-gamma-glutamylphosphate reductase (COG0002; EC 1.2.1.38): BW733_RS14730 (WP_077351657.1, 343 aa)
- ArgD, Acetylornithine aminotransferase (COG0160; EC 2.6.1.11): BW733_RS12040 (WP_077350777.1, 445 aa)
- ArgD, Acetylornithine aminotransferase (COG4992; EC 2.6.1.11;EC 2.6.1.17): BW733_RS14745 (WP_077351663.1, 390 aa)
- ArgE, Acetylornithine deacetylase (COG0624; EC 3.5.1.16): BW733_RS12615 (WP_077350968.1, 351 aa)
- CarA, Carbamoylphosphate synthase small subunit (COG0505; EC 6.3.5.5): BW733_RS16255 (WP_077352157.1, 375 aa)
- CarB, Carbamoylphosphate synthase large subunit (COG0458; EC 6.3.5.5): BW733_RS16260 (WP_077352159.1, 1100 aa)
- ArgF, Ornithine carbamoyltransferase (COG0078; EC 2.1.3.3): BW733_RS06445 (WP_077348965.1, 331 aa)
- ArgG, Argininosuccinate synthase (COG0137; EC 6.3.4.5): BW733_RS06175 (WP_179947141.1, 476 aa)
- ArgH, Argininosuccinate lyase (COG0165; EC 4.3.2.1): BW733_RS14755 (WP_237268420.1, 451 aa)
